MapMan bin: Solute transport > carrier-mediated transport > BART superfamily > AEC family
Species: Amborella trichopoda
Database: MapMan bin assignment (PLAZA 5.0)
Identifier: 24.2.5.2
Parent bin: Solute transport > carrier-mediated transport > BART superfamily
Child terms with annotated genes: Solute transport > carrier-mediated transport > BART superfamily > AEC family > auxin efflux transporter (PIN) (11); Solute transport > carrier-mediated transport > BART superfamily > AEC family > auxin transporter (PILS) (4)

Solute transport > carrier-mediated transport > BART superfamily > AEC family > auxin efflux transporter (PIN) (11):
ATR0307G097, ATR0561G130, ATR0561G237, ATR0564G511, ATR0580G366, ATR0598G002, ATR0782G078, ATR0782G082, ATR0782G118, ATR0782G158, ATR0782G168

Solute transport > carrier-mediated transport > BART superfamily > AEC family > auxin transporter (PILS) (4):
- ATR1127G075
- ATR0605G383
- ATR0326G037
- ATR0807G076
